L-serine biosynthesis in Vreelandella glaciei

Class: Amino-acid biosynthesis. Proteins placed by automatic annotation (unreviewed entries).

Sub-pathway: L-serine from 3-phospho-D-glycerate
Step 1 of 3: phosphoglycerate dehydrogenase (EC 1.1.1.95); 2-oxoglutarate reductase (EC 1.1.1.399). Genes: serA (HZS80_07260, A0A7Z0LS23)
  (2R)-3-phosphoglycerate + NAD(+) = 3-phosphooxypyruvate + NADH + H(+) [RHEA:12641]
  (R)-2-hydroxyglutarate + NAD(+) = 2-oxoglutarate + NADH + H(+) [RHEA:49612]
Step 2 of 3: phosphoserine transaminase (EC 2.6.1.52). Genes: serC (HZS80_03445, A0A7Z0RX35)
  O-phospho-L-serine + 2-oxoglutarate = 3-phosphooxypyruvate + L-glutamate [RHEA:14329]
  4-(phosphooxy)-L-threonine + 2-oxoglutarate = (R)-3-hydroxy-2-oxo-4-phosphooxybutanoate + L-glutamate [RHEA:16573]
Step 3 of 3: phosphoserine phosphatase (EC 3.1.3.3). Genes: serB (HZS80_00075, A0A7Z0RWH3)
  O-phospho-L-serine + H2O = L-serine + phosphate [RHEA:21208]
  O-phospho-D-serine + H2O = D-serine + phosphate [RHEA:24873]
